AGORA2 Tannerella forsythia ATCC 43037: Glycerophospholipid metabolism
Organism: Tannerella forsythia ATCC 43037
94 reactions and 13 genes.

- 1-acyl-sn-glycerol 3-phosphate(2-) + Dodecanoyl-ACP (n-C12:0ACP) → acyl carrier protein + 1,2-didodecanoyl-sn-glycerol 3-phosphate in the cytosol. 1-tetradecanoyl-sn-glycerol 3-phosphate O-acyltransferase (n-C12:0) (EC 2.3.1.51), encoded by g.26084.CDS.998.
- 2-methylbutanoyl-CoA(4-) + acyl carrier protein ⇌ 2-methylbutanoyl-ACP,2-methylbutyryl-ACP + CoA in the cytosol. 2-methylbutanoyl-CoA[acyl-carrier-protein] transferase (EC 2.3.1.180), encoded by g.26084.CDS.2456.
- 14-methyl-hexa-decanoyl-ACP + CoA ⇌ acyl carrier protein + fa12coa,Anteiso-C17:0 CoA Anteisoheptadecanoyl-CoA in the cytosol. 14-methyl-hexa-decanoyl-ACP[acyl-carrier-protein] transferase (EC 2.3.1.180), encoded by g.26084.CDS.2456.
- 12-methyl-tetra-decanoyl-ACP + CoA ⇌ acyl carrier protein + fa4coa,Anteiso-C15:0 CoA Anteisopentadecanoyl-CoA in the cytosol. 12-methyl-tetra-decanoyl-ACP[acyl-carrier-protein] transferase (EC 2.3.1.180), encoded by g.26084.CDS.2456.
- acyl carrier protein + isobutyryl-CoA(4-) ⇌ 2-methylpropionyl-ACP,isobutyryl-ACP + CoA in the cytosol. 2-methylpropionyl-CoA[acyl-carrier-protein] transferase (EC 2.3.1.180), encoded by g.26084.CDS.2456.
- 14-methyl-pentadecanoyl-ACP + CoA ⇌ acyl carrier protein + fa6coa,Iso-C16:0 CoA Isohexadecanoyl-CoA in the cytosol. 14-methyl-pentadecanoyl-ACP[acyl-carrier-protein] transferase (EC 2.3.1.180), encoded by g.26084.CDS.2456.
- 15-methyl-hexa-decanoyl-ACP + CoA ⇌ acyl carrier protein + fa11coa, Iso-C17:0 CoA Isoheptadecanoyl-CoA in the cytosol. 15-methyl-hexa-decanoyl-ACP[acyl-carrier-protein] transferase (EC 2.3.1.180), encoded by g.26084.CDS.2456.
- 13-methyl-tetra-decanoyl-ACP + CoA ⇌ acyl carrier protein + fa3coa,Iso-C15:0 CoA Isopentadecanoyl-CoA in the cytosol. 13-methyl-tetra-decanoyl-ACP[acyl-carrier-protein] transferase (EC 2.3.1.180), encoded by g.26084.CDS.2456.
- 12-methyl-tridecanoyl-ACP + CoA ⇌ acyl carrier protein + fa1coa,Iso-C14:0 CoA Isotetradecanoyl-CoA in the cytosol. 12-methyl-tridecanoyl-ACP[acyl-carrier-protein] transferase (EC 2.3.1.180), encoded by g.26084.CDS.2456.
- acyl carrier protein + Isovaleryl-CoA ⇌ 3-methylbutanoyl-ACP,isovaleryl-ACP + CoA in the cytosol. 3-methylbutanoyl-CoA[acyl-carrier-protein] transferase (EC 2.3.1.180), encoded by g.26084.CDS.2456.
- CoA + Palmitoyl-ACP (n-C16:0ACP) ⇌ acyl carrier protein + Palmitoyl-CoA (n-C16:0CoA) in the cytosol. hexadecanoyl-ACP[acyl-carrier-protein] transferase (EC 2.3.1.180), encoded by g.26084.CDS.2456.
- CoA + Octadecanoyl-ACP (n-C18:0ACP) ⇌ acyl carrier protein + Stearoyl-CoA (n-C18:0CoA) in the cytosol. stearyl-ACP[acyl-carrier-protein] transferase (EC 2.3.1.180), encoded by g.26084.CDS.2456.
- CoA + Myristoyl-ACP (n-C14:0ACP) ⇌ acyl carrier protein + Tetradecanoyl-CoA (n-C14:0CoA) in the cytosol. tetradecanoyl-ACP[acyl-carrier-protein] transferase (EC 2.3.1.180), encoded by g.26084.CDS.2456.
- 1-tetradecanoyl-sn-glycerol 3-phosphate + Tetradecanoyl-CoA (n-C14:0CoA) → CoA + 1,2-ditetradecanoyl-sn-glycerol 3-phosphate in the cytosol. myristoyl-1-acylglycerol-3-phosphate O-acyltransferase (EC 2.3.1.51), encoded by g.26084.CDS.998.
- CTP + H+ + 1,2-ditetradecanoyl-sn-glycerol 3-phosphate → CDP-1,2-ditetradecanoylglycerol + Diphosphate in the cytosol. CDP-diacylglycerol synthetase (n-C14:0) (EC 2.7.7.41), encoded by g.26084.CDS.2580.
- CDP-1,2-ditetradecanoylglycerol + L-serine → CMP + H+ + phosphatidylserine (ditetradecanoyl, n-C14:0) in the cytosol. Phosphatidylserine syntase (n-C14:0) (EC 2.7.8.8), encoded by g.26084.CDS.1664.
- H+ + phosphatidylserine (ditetradecanoyl, n-C14:0) → CO2 + phosphatidylethanolamine (ditetradecanoyl, n-C14:0) in the cytosol. Phosphatidylserine decarboxylase (n-C14:0) (EC 4.1.1.65), encoded by g.26084.CDS.1607.
- 1-octadecanoyl-sn-glycerol 3-phosphate + Stearoyl-CoA (n-C18:0CoA) → CoA + 1,2-dioctadecanoyl-sn-glycerol 3-phosphate in the cytosol. stearoyl-1-acylglycerol-3-phosphate O-acyltransferase (EC 2.3.1.51), encoded by g.26084.CDS.998.
- CTP + H+ + 1,2-dioctadecanoyl-sn-glycerol 3-phosphate → CDP-1,2-dioctadecanoylglycerol + Diphosphate in the cytosol. CDP-diacylglycerol synthetase (n-C18:0) (EC 2.7.7.41), encoded by g.26084.CDS.2580.
- CDP-1,2-dioctadecanoylglycerol + Glycerol 3-phosphate → CMP + H+ + Phosphatidylglycerophosphate (dioctadecanoyl, n-C18:0) in the cytosol. Phosphatidylglycerol synthase (n-C18:0) (EC 2.7.8.5), no gene assigned.
- H2O + Phosphatidylglycerophosphate (dioctadecanoyl, n-C18:0) → Phosphatidylglycerol (dioctadecanoyl, n-C18:0) + phosphate in the cytosol. phosphatidylglycerol phosphate phosphatase (n-C18:0) (EC 3.1.3.27), no gene assigned.
- 2 Phosphatidylglycerol (dioctadecanoyl, n-C18:0) ⇌ cardiolipin (tetraoctadecanoyl, n-C18:0) + Glycerol in the cytosol. stearoyl-cardiolipin synthase (EC 2.7.8.-), encoded by g.26084.CDS.1928.
- 2 Phosphatidylglycerol (ditetradecanoyl, n-C14:0) ⇌ cardiolipin (tetratetradecanoyl, n-C14:0) + Glycerol in the cytosol. myristoyl-cardiolipin synthase (EC 2.7.8.-), encoded by g.26084.CDS.1928.
- 2 Phosphatidylglycerol (dihexadecanoyl, n-C16:0) ⇌ cardiolipin (tetrahexadecanoyl, n-C16:0) + Glycerol in the cytosol. palmitoyl-cardiolipin synthase (EC 2.7.8.-), encoded by g.26084.CDS.1928.
- 2 Phosphatidylglycerol (12-methyl-tetradecanoyl, anteiso-C15) ⇌ cardiolipin (12-methyl-tetradecanoyl, anteiso-C15) + Glycerol in the cytosol. anteisopentadecanoyl-cardiolipin synthase (EC 2.7.8.-), encoded by g.26084.CDS.1928.
- 2 Phosphatidylglycerol (14-methyl-hexadecanoyl, anteiso-C17) ⇌ cardiolipin (14-methyl-hexadecanoyl, anteiso-C17) + Glycerol in the cytosol. anteisoheptadecanoyl-cardiolipin synthase (EC 2.7.8.-), encoded by g.26084.CDS.1928.
- 2 Phosphatidylglycerol (12-methyltridecanoyl, iso-C14) ⇌ cardiolipin (12-methyl-tridecanoyl, iso-C14) + Glycerol in the cytosol. isotetradecanoyl-cardiolipin synthase (EC 2.7.8.-), encoded by g.26084.CDS.1928.
- 2 Phosphatidylglycerol (13-methyltetradecanoyl, iso-C15) ⇌ cardiolipin (13-methyl-tetradecanoyl, iso-C15) + Glycerol in the cytosol. isopentadecanoyl-cardiolipin synthase (EC 2.7.8.-), encoded by g.26084.CDS.1928.
- 2 Phosphatidylglycerol (14-methylpentadecanoyl, iso-C16) ⇌ cardiolipin (14-methyl-pentadecanoyl, iso-C16) + Glycerol in the cytosol. isohexadecanoyl-cardiolipin synthase (EC 2.7.8.-), encoded by g.26084.CDS.1928.
- 2 Phosphatidylglycerol (15-methyl-hexadecanoyl, iso-C17) ⇌ cardiolipin (15-methyl-hexadecanoyl, iso-C17) + Glycerol in the cytosol. isoheptadecanoyl-cardiolipin synthase (EC 2.7.8.-), encoded by g.26084.CDS.1928.
- CDP-1,2-dioctadecanoylglycerol + L-serine → CMP + H+ + phosphatidylserine (dioctadecanoyl, n-C18:0) in the cytosol. Phosphatidylserine syntase (n-C18:0) (EC 2.7.8.8), encoded by g.26084.CDS.1664.
- H+ + phosphatidylserine (dioctadecanoyl, n-C18:0) → CO2 + phosphatidylethanolamine (dioctadecanoyl, n-C18:0) in the cytosol. Phosphatidylserine decarboxylase (n-C18:0) (EC 4.1.1.65), encoded by g.26084.CDS.1607.
- 1-hexadecanoyl-sn-glycerol 3-phosphate + Palmitoyl-CoA (n-C16:0CoA) → CoA + 1,2-dihexadecanoyl-sn-glycerol 3-phosphate in the cytosol. palmitoyl-1-acylglycerol-3-phosphate O-acyltransferase (EC 2.3.1.51), encoded by g.26084.CDS.998.
- CTP + H+ + 1,2-dihexadecanoyl-sn-glycerol 3-phosphate → CDP-1,2-dihexadecanoylglycerol + Diphosphate in the cytosol. CDP-diacylglycerol synthetase (n-C16:0) (EC 2.7.7.41), encoded by g.26084.CDS.2580.
- CDP-1,2-dihexadecanoylglycerol + L-serine → CMP + H+ + phosphatidylserine (dihexadecanoyl, n-C16:0) in the cytosol. Phosphatidylserine syntase (n-C16:0) (EC 2.7.8.8), encoded by g.26084.CDS.1664.
- H+ + phosphatidylserine (dihexadecanoyl, n-C16:0) → CO2 + phosphatidylethanolamine (dihexadecanoyl, n-C16:0) in the cytosol. Phosphatidylserine decarboxylase (n-C16:0) (EC 4.1.1.65), encoded by g.26084.CDS.1607.
- 1-isotetradecanoyl-sn-glycerol 3-phosphate (12-methyl-tridecanoyl, iso-C14) + fa1coa,Iso-C14:0 CoA Isotetradecanoyl-CoA → CoA + H+ + 1,2-diisotetradecanoyl-sn-glycerol 3-phosphate (12-methyl-tridecanoyl, iso-C14) in the cytosol. isotetradecanoyl-1-acylglycerol-3-phosphate O-acyltransferase (EC 2.3.1.51), encoded by g.26084.CDS.998.
- CTP + H+ + 1,2-diisotetradecanoyl-sn-glycerol 3-phosphate (12-methyl-tridecanoyl, iso-C14) → CDP-1,2-diisotetradecanoylglycerol (12-methyl-tridecanoyl, iso-C14) + Diphosphate in the cytosol. isotetradecanoyl-phosphatidate cytidylyltransferase (EC 2.7.7.41), encoded by g.26084.CDS.2580.
- CDP-1,2-diisotetradecanoylglycerol (12-methyl-tridecanoyl, iso-C14) + L-serine → CMP + H+ + Phosphatidylserine (12-methyl-tridecanoyl, iso-C14) in the cytosol. isotetradecanoyl-CDPdiacylglycerol-serine O-phosphatidyltransferase (EC 2.7.8.8), encoded by g.26084.CDS.1664.
- H+ + Phosphatidylserine (12-methyl-tridecanoyl, iso-C14) → CO2 + Phosphatidylethanolamine (12-methyl-tridecanoyl, iso-C14) in the cytosol. isotetradecanoyl-phosphatidylserine decarboxylase (EC 4.1.1.65), encoded by g.26084.CDS.1607.
- 1-isopentadecanoyl-sn-glycerol 3-phosphate (13-methyl-tetradecanoyl, iso-C15) + fa3coa,Iso-C15:0 CoA Isopentadecanoyl-CoA → CoA + H+ + 1,2-diisopentadecanoyl-sn-glycerol 3-phosphate (13-methyl-tetradecanoyl, iso-C15) in the cytosol. isopentadecanoyl-1-acylglycerol-3-phosphate O-acyltransferase (EC 2.3.1.51), encoded by g.26084.CDS.998.
- CTP + H+ + 1,2-diisopentadecanoyl-sn-glycerol 3-phosphate (13-methyl-tetradecanoyl, iso-C15) → CDP-1,2-diisopentadecanoylglycerol (13-methyl-tetradecanoyl, iso-C15) + Diphosphate in the cytosol. isopentadecanoyl-phosphatidate cytidylyltransferase (EC 2.7.7.41), encoded by g.26084.CDS.2580.
- CDP-1,2-diisopentadecanoylglycerol (13-methyl-tetradecanoyl, iso-C15) + L-serine → CMP + H+ + Phosphatidylserine (13-methyl-tetradecanoyl, iso-C15) in the cytosol. isopentadecanoyl-CDPdiacylglycerol-serine O-phosphatidyltransferase (EC 2.7.8.8), encoded by g.26084.CDS.1664.
- H+ + Phosphatidylserine (13-methyl-tetradecanoyl, iso-C15) → CO2 + Phosphatidylethanolamine (13-methyl-tetradecanoyl, iso-C15) in the cytosol. isopentadecanoyl-phosphatidylserine decarboxylase (EC 4.1.1.65), encoded by g.26084.CDS.1607.
- 1-isoheptadecanoyl-sn-glycerol 3-phosphate (15-methyl-hexadecanoyl, iso-C17) + fa11coa, Iso-C17:0 CoA Isoheptadecanoyl-CoA → CoA + 1,2-diisoheptadecanoyl-sn-glycerol 3-phosphate (15-methyl-hexadecanoyl, iso-C17) in the cytosol. isoheptadecanoyl-1-acylglycerol-3-phosphate O-acyltransferase (EC 2.3.1.51), encoded by g.26084.CDS.998.
- CTP + H+ + 1,2-diisoheptadecanoyl-sn-glycerol 3-phosphate (15-methyl-hexadecanoyl, iso-C17) → CDP-1,2-diisoheptadecanoylglycerol (15-methyl-hexadecanoyl, iso-C17) + Diphosphate in the cytosol. isoheptadecanoyl-phosphatidate cytidylyltransferase (EC 2.7.7.41), encoded by g.26084.CDS.2580.
- CDP-1,2-diisoheptadecanoylglycerol (15-methyl-hexadecanoyl, iso-C17) + Glycerol 3-phosphate → CMP + H+ + Phosphatidylglycerophosphate (15-methyl-hexadecanoyl, iso-C17) in the cytosol. isoheptadecanoyl-CDPdiacylglycerolsn-glycerol-3-phosphate 3-phosphatidyltransferase (EC 2.7.8.5), no gene assigned.
- H2O + Phosphatidylglycerophosphate (15-methyl-hexadecanoyl, iso-C17) → Phosphatidylglycerol (15-methyl-hexadecanoyl, iso-C17) + phosphate in the cytosol. isoheptadecanoyl-Phosphatidylglycerophosphate phosphohydrolase (EC 3.1.3.27), no gene assigned.
- CDP-1,2-diisoheptadecanoylglycerol (15-methyl-hexadecanoyl, iso-C17) + L-serine → CMP + H+ + Phosphatidylserine (15-methyl-hexadecanoyl, iso-C17) in the cytosol. isoheptadecanoyl-CDPdiacylglycerol-serine O-phosphatidyltransferase (EC 2.7.8.8), encoded by g.26084.CDS.1664.
- H+ + Phosphatidylserine (15-methyl-hexadecanoyl, iso-C17) → CO2 + Phosphatidylethanolamine (15-methyl-hexadecanoyl, iso-C17) in the cytosol. isoheptadecanoyl-phosphatidylserine decarboxylase (EC 4.1.1.65), encoded by g.26084.CDS.1607.
- Glycerol 3-phosphate + fa11coa, Iso-C17:0 CoA Isoheptadecanoyl-CoA → 1-isoheptadecanoyl-sn-glycerol 3-phosphate (15-methyl-hexadecanoyl, iso-C17) + CoA in the cytosol. isoheptadecanoyl-glycerol-3-phosphate O-acyltransferase (EC 2.3.1.15), no gene assigned.
- 1-isohexadecanoyl-sn-glycerol 3-phosphate (14-methyl-pentadecanoyl, iso-C16) + fa6coa,Iso-C16:0 CoA Isohexadecanoyl-CoA → CoA + H+ + 1,2-diisohexadecanoyl-sn-glycerol 3-phosphate (14-methyl-pentadecanoyl, iso-C16) in the cytosol. isohexadecanoyl-1-acylglycerol-3-phosphate O-acyltransferase (EC 2.3.1.51), encoded by g.26084.CDS.998.
- CTP + H+ + 1,2-diisohexadecanoyl-sn-glycerol 3-phosphate (14-methyl-pentadecanoyl, iso-C16) → CDP-1,2-diisohexadecanoylglycerol (14-methyl-pentadecanoyl, iso-C16) + Diphosphate in the cytosol. isohexadecanoyl-phosphatidate cytidylyltransferase (EC 2.7.7.41), encoded by g.26084.CDS.2580.
- CDP-1,2-diisohexadecanoylglycerol (14-methyl-pentadecanoyl, iso-C16) + L-serine → CMP + H+ + Phosphatidylserine (14-methyl-pentadecanoyl, iso-C16) in the cytosol. isohexadecanoyl-CDPdiacylglycerol-serine O-phosphatidyltransferase (EC 2.7.8.8), encoded by g.26084.CDS.1664.
- H+ + Phosphatidylserine (14-methyl-pentadecanoyl, iso-C16) → CO2 + Phosphatidylethanolamine (14-methyl-pentadecanoyl, iso-C16) in the cytosol. isohexadecanoyl-phosphatidylserine decarboxylase (EC 4.1.1.65), encoded by g.26084.CDS.1607.
- 1-anteisopentadecanoyl-sn-glycerol 3-phosphate (12-methyl-tetradecanoyl, anteiso-C15) + fa4coa,Anteiso-C15:0 CoA Anteisopentadecanoyl-CoA → CoA + H+ + 1,2-dianteisopentadecanoyl-sn-glycerol 3-phosphate (12-methyl-tetradecanoyl, anteiso-C15) in the cytosol. anteisopentadecanoyl-1-acylglycerol-3-phosphate O-acyltransferase (EC 2.3.1.51), encoded by g.26084.CDS.998.
- CTP + H+ + 1,2-dianteisopentadecanoyl-sn-glycerol 3-phosphate (12-methyl-tetradecanoyl, anteiso-C15) → CDP-1,2-dianteisopentadecanoylglycerol (12-methyl-tetradecanoyl, anteiso-C15) + Diphosphate in the cytosol. anteisopentadecanoyl-phosphatidate cytidylyltransferase (EC 2.7.7.41), encoded by g.26084.CDS.2580.
- CDP-1,2-dianteisopentadecanoylglycerol (12-methyl-tetradecanoyl, anteiso-C15) + L-serine → CMP + H+ + Phosphatidylserine (12-methyl-tetradecanoyl, anteiso-C15) in the cytosol. anteisopentadecanoyl-CDPdiacylglycerol-serine O-phosphatidyltransferase (EC 2.7.8.8), encoded by g.26084.CDS.1664.
- H+ + Phosphatidylserine (12-methyl-tetradecanoyl, anteiso-C15) → CO2 + Phosphatidylethanolamine (12-methyl-tetradecanoyl, anteiso-C15) in the cytosol. anteisopentadecanoyl-phosphatidylserine decarboxylase (EC 4.1.1.65), encoded by g.26084.CDS.1607.
- 1-anteisoheptadecanoyl-sn-glycerol 3-phosphate (14-methyl-hexadecanoyl, anteiso-C17) + fa12coa,Anteiso-C17:0 CoA Anteisoheptadecanoyl-CoA → CoA + 1,2-dianteisoheptadecanoyl-sn-glycerol 3-phosphate (14-methyl-hexadecanoyl, anteiso-C17) in the cytosol. anteisoheptadecanoyl-1-acylglycerol-3-phosphate O-acyltransferase (EC 2.3.1.51), encoded by g.26084.CDS.998.
- CTP + H+ + 1,2-dianteisoheptadecanoyl-sn-glycerol 3-phosphate (14-methyl-hexadecanoyl, anteiso-C17) → CDP-1,2-dianteisoheptadecanoylglycerol (14-methyl-hexadecanoyl, anteiso-C17) + Diphosphate in the cytosol. anteisoheptadecanoyl-phosphatidate cytidylyltransferase (EC 2.7.7.41), encoded by g.26084.CDS.2580.
- CDP-1,2-dianteisoheptadecanoylglycerol (14-methyl-hexadecanoyl, anteiso-C17) + Glycerol 3-phosphate → CMP + H+ + Phosphatidylglycerophosphate (14-methyl-hexadecanoyl, anteiso-C17) in the cytosol. anteisoheptadecanoyl-CDPdiacylglycerolsn-glycerol-3-phosphate 3-phosphatidyltransferase (EC 2.7.8.5), no gene assigned.
- H2O + Phosphatidylglycerophosphate (14-methyl-hexadecanoyl, anteiso-C17) → Phosphatidylglycerol (14-methyl-hexadecanoyl, anteiso-C17) + phosphate in the cytosol. anteisoheptadecanoyl-Phosphatidylglycerophosphate phosphohydrolase (EC 3.1.3.27), no gene assigned.
- CDP-1,2-dianteisoheptadecanoylglycerol (14-methyl-hexadecanoyl, anteiso-C17) + L-serine → CMP + H+ + Phosphatidylserine (14-methyl-hexadecanoyl, anteiso-C17) in the cytosol. anteisoheptadecanoyl-CDPdiacylglycerol-serine O-phosphatidyltransferase (EC 2.7.8.8), encoded by g.26084.CDS.1664.
- H+ + Phosphatidylserine (14-methyl-hexadecanoyl, anteiso-C17) → CO2 + Phosphatidylethanolamine (14-methyl-hexadecanoyl, anteiso-C17) in the cytosol. anteisoheptadecanoyl-phosphatidylserine decarboxylase (EC 4.1.1.65), encoded by g.26084.CDS.1607.
- fa12coa,Anteiso-C17:0 CoA Anteisoheptadecanoyl-CoA + Glycerol 3-phosphate → 1-anteisoheptadecanoyl-sn-glycerol 3-phosphate (14-methyl-hexadecanoyl, anteiso-C17) + CoA in the cytosol. anteisoheptadecanoyl-glycerol-3-phosphate O-acyltransferase (EC 2.3.1.15), no gene assigned.
- CTP + H+ + 1,2-didodecanoyl-sn-glycerol 3-phosphate → CDP-1,2-didodecanoylglycerol + Diphosphate in the cytosol. CDP-diacylglycerol synthetase (n-C12:0) (EC 2.7.7.41), encoded by g.26084.CDS.2580.
- CDP-1,2-didodecanoylglycerol + L-serine → CMP + H+ + phosphatidylserine (didodecanoyl, n-C12:0) in the cytosol. Phosphatidylserine syntase (n-C12:0) (EC 2.7.8.8), encoded by g.26084.CDS.1664.
- H+ + phosphatidylserine (didodecanoyl, n-C12:0) → CO2 + phosphatidylethanolamine (didodecanoyl, n-C12:0) in the cytosol. Phosphatidylserine decarboxylase (n-C12:0) (EC 4.1.1.65), encoded by g.26084.CDS.1607.
- 1-tetradecanoyl-sn-glycerol 3-phosphate + Myristoyl-ACP (n-C14:0ACP) → acyl carrier protein + 1,2-ditetradecanoyl-sn-glycerol 3-phosphate in the cytosol. 1-tetradecanoyl-sn-glycerol 3-phosphate O-acyltransferase (n-C14:0) (EC 2.3.1.51), encoded by g.26084.CDS.998.
- 1-tetradec-7-enoyl-sn-glycerol 3-phosphate + cis-tetradec-7-enoyl-[acyl-carrier protein] (n-C14:1) → acyl carrier protein + 1,2-ditetradec-7-enoyl-sn-glycerol 3-phosphate in the cytosol. 1-tetradec-7-enoyl-sn-glycerol 3-phosphate O-acyltransferase (n-C14:1) (EC 2.3.1.51), encoded by g.26084.CDS.998.
- CTP + H+ + 1,2-ditetradec-7-enoyl-sn-glycerol 3-phosphate → CDP-1,2-ditetradec-7-enoylglycerol + Diphosphate in the cytosol. CDP-diacylglycerol synthetase (n-C14:1) (EC 2.7.7.41), encoded by g.26084.CDS.2580.
- CDP-1,2-ditetradec-7-enoylglycerol + L-serine → CMP + H+ + phosphatidylserine (ditetradec-7-enoyl, n-C14:1) in the cytosol. Phosphatidylserine syntase (n-C14:1) (EC 2.7.8.8), encoded by g.26084.CDS.1664.
- H+ + phosphatidylserine (ditetradec-7-enoyl, n-C14:1) → CO2 + phosphatidylethanolamine (ditetradec-7-enoyl, n-C14:1) in the cytosol. Phosphatidylserine decarboxylase (n-C14:1) (EC 4.1.1.65), encoded by g.26084.CDS.1607.
- 1-hexadecanoyl-sn-glycerol 3-phosphate + Palmitoyl-ACP (n-C16:0ACP) → acyl carrier protein + 1,2-dihexadecanoyl-sn-glycerol 3-phosphate in the cytosol. 1-hexadecanoyl-sn-glycerol 3-phosphate O-acyltransferase (n-C16:0) (EC 2.3.1.51), encoded by g.26084.CDS.998.
- 1-hexadec-9-enoyl-sn-glycerol 3-phosphate + cis-hexadec-9-enoyl-[acyl-carrier protein] (n-C16:1) → acyl carrier protein + 1,2-dihexadec-9-enoyl-sn-glycerol 3-phosphate in the cytosol. 1-hexadec-7-enoyl-sn-glycerol 3-phosphate O-acyltransferase (n-C16:1) (EC 2.3.1.51), encoded by g.26084.CDS.998.
- CTP + H+ + 1,2-dihexadec-9-enoyl-sn-glycerol 3-phosphate → CDP-1,2-dihexadec-9-enoylglycerol + Diphosphate in the cytosol. CDP-diacylglycerol synthetase (n-C16:1) (EC 2.7.7.41), encoded by g.26084.CDS.2580.
- CDP-1,2-dihexadec-9-enoylglycerol + L-serine → CMP + H+ + phosphatidylserine (dihexadec-9-enoyl, n-C16:1) in the cytosol. Phosphatidylserine syntase (n-C16:1) (EC 2.7.8.8), encoded by g.26084.CDS.1664.
- H+ + phosphatidylserine (dihexadec-9-enoyl, n-C16:1) → CO2 + phosphatidylethanolamine (dihexadec-9enoyl, n-C16:1) in the cytosol. Phosphatidylserine decarboxylase (n-C16:1) (EC 4.1.1.65), encoded by g.26084.CDS.1607.
- 1-octadec-11-enoyl-sn-glycerol 3-phosphate + cis-octadec-11-enoyl-[acyl-carrier protein] (n-C18:1) → acyl carrier protein + 1,2-dioctadec-11-enoyl-sn-glycerol 3-phosphate in the cytosol. 1-octadec-7-enoyl-sn-glycerol 3-phosphate O-acyltransferase (n-C18:1) (EC 2.3.1.51), encoded by g.26084.CDS.998.
- CTP + H+ + 1,2-dioctadec-11-enoyl-sn-glycerol 3-phosphate → CDP-1,2-dioctadec-11-enoylglycerol + Diphosphate in the cytosol. CDP-diacylglycerol synthetase (n-C18:1) (EC 2.7.7.41), encoded by g.26084.CDS.2580.
- CDP-1,2-dioctadec-11-enoylglycerol + L-serine → CMP + H+ + phosphatidylserine (dioctadec-11-enoyl, n-C18:1) in the cytosol. Phosphatidylserine syntase (n-C18:1) (EC 2.7.8.8), encoded by g.26084.CDS.1664.
- H+ + phosphatidylserine (dioctadec-11-enoyl, n-C18:1) → CO2 + phosphatidylethanolamine (dioctadec-11-enoyl, n-C18:1) in the cytosol. Phosphatidylserine decarboxylase (n-C18:1) (EC 4.1.1.65), encoded by g.26084.CDS.1607.
- S-Adenosyl-L-homocysteine + H2O → Adenine + S-Ribosyl-L-homocysteine in the cytosol. S-adenosylhomocysteine nucleosidase (EC 3.2.2.9), no gene assigned.
- sn-Glycero-3-phosphocholine + H2O → Choline + Glycerol 3-phosphate + H+ in the cytosol. Glycerophosphodiester Phosphodiesterase (Glycerophosphocholine) (EC 3.1.4.2, 3.1.4.46), encoded by g.26084.CDS.2787 or g.26084.CDS.834.
- Glycerol 3-phosphate + Octadecanoyl-ACP (n-C18:0ACP) → 1-octadecanoyl-sn-glycerol 3-phosphate + acyl carrier protein in the cytosol. glycerol-3-phosphate acyltransferase (C18:0) (EC 2.3.1.15), no gene assigned.
- 1-octadecanoyl-sn-glycerol 3-phosphate + Octadecanoyl-ACP (n-C18:0ACP) → acyl carrier protein + 1,2-dioctadecanoyl-sn-glycerol 3-phosphate in the cytosol. 1-octadecanoyl-sn-glycerol 3-phosphate O-acyltransferase (n-C18:0) (EC 2.3.1.51), encoded by g.26084.CDS.998.
- CTP + Glycerol 3-phosphate + H+ → CDPglycerol + Diphosphate in the cytosol. glycerol-3-phosphate cytidylyltransferase (EC 2.7.7.39), encoded by g.26084.CDS.2374.
- Glycerol 3-phosphate + NAD+ ⇌ Dihydroxyacetone phosphate + H+ + NADH in the cytosol. Glycerol-3-Phosphate Dehydrogenase (NAD) (EC 1.1.1.94), encoded by g.26084.CDS.2633 or g.26084.CDS.2633.
- Dihydroxyacetone phosphate + H2O → glycerone + phosphate in the cytosol. Alkaline Phosphatase (EC 3.1.3.1), encoded by g.26084.CDS.2676 or g.26084.CDS.2186.
- Glycerol 3-phosphate + NADP+ → Dihydroxyacetone phosphate + H+ + NADPH in the cytosol. glycerol-3-phosphate dehydrogenase (NADP) (EC 1.1.1.94), encoded by g.26084.CDS.2633 or g.26084.CDS.2633.
- sn-Glycero-3-phosphoethanolamine + H2O → Ethanolamine + Glycerol 3-phosphate + H+ in the cytosol. Glycerophosphodiester phosphodiesterase (Glycerophosphoethanolamine) (EC 3.1.4.46), encoded by g.26084.CDS.2787 or g.26084.CDS.834.
- Glycerophosphoglycerol + H2O → Glycerol 3-phosphate + Glycerol + H+ in the cytosol. Glycerophosphodiester phosphodiesterase (Glycerophosphoglycerol) (EC 3.1.4.46), encoded by g.26084.CDS.834 or g.26084.CDS.2787.
- CTP + O-phosphonatoethanaminium(1-) + H+ → CDP-ethanolamine(1-) + Diphosphate in the cytosol. Phosphoethanolamine Cytidyltransferase (EC 2.7.7.14), encoded by g.26084.CDS.174.